Organism: Beta vulgaris subsp. vulgaris
Source: MapMan bin assignment (MapMan store resource 534)

Genes assigned to this bin (2):
- bv5_118020_mmfg
- bv_006450_cyhp

MapMan bin: Protein biosynthesis > ribosome biogenesis > large ribosomal subunit (LSU) > LSU proteome > component uL4
Identifier: 17.1.2.1.4
Parent bin: Protein biosynthesis > ribosome biogenesis > large ribosomal subunit (LSU) > LSU proteome
